Organism: Zea mays Oh7B
Source: MaizeGDB_E2P2_Oh7B E2P2 pathway table (computationally predicted pathway/genome database)

Steps:
1. formate + NAD+ => CO2 + NADH (EC 1.17.1.9)
   enzyme: formate dehydrogenase, encoded by Zm00038ab102130, Zm00038ab247530, Zm00038ab366830, Zm00038ab373850, Zm00038ab398300

Genes (5): Zm00038ab102130, Zm00038ab247530, Zm00038ab366830, Zm00038ab373850, Zm00038ab398300

Pathway name: formate oxidation to CO2

Identifier: PWY-1881
Pathway class: C1 Compound Utilization and Assimilation; Chemoautotrophic Energy Metabolism
Evidence in the reference record: computational
